One subsystem of AGORA2 Brachyspira aalborgi PC5538III lc, a genome-scale metabolic model of Brachyspira aalborgi PC5538III lc, version 2.01: 10 reactions and 11 genes.

1. Acetyl Coenzyme A C-Acetyltransferase, EC 2.3.1.9
   2 Acetyl-CoA ⇌ Acetoacetyl-CoA + CoA  (cytosol)
   Genes: (Brachyspira_aalborgi_PC5538III_lc__.RAST.CDS.1763 or Brachyspira_aalborgi_PC5538III_lc__.RAST.CDS.281) or (Brachyspira_aalborgi_PC5538III_lc__.RAST.CDS.281 or Brachyspira_aalborgi_PC5538III_lc__.RAST.CDS.1763)

2. anthranilate synthase, EC 4.1.3.27
   chorismate + L-glutamine → anthranilate + L-glutamate + H+ + Pyruvate  (cytosol)
   Genes: Brachyspira_aalborgi_PC5538III_lc__.RAST.CDS.2417 and Brachyspira_aalborgi_PC5538III_lc__.RAST.CDS.2416

3. anthranilate phosphoribosyltransferase, EC 2.4.2.18
   anthranilate + 5-Phospho-alpha-D-ribose 1-diphosphate → Diphosphate + N-(5-Phospho-D-ribosyl)anthranilate  (cytosol)
   Genes: Brachyspira_aalborgi_PC5538III_lc__.RAST.CDS.2415

4. phosphoribosylanthranilate isomerase, EC 5.3.1.24
   N-(5-Phospho-D-ribosyl)anthranilate ⇌ 1-(2-Carboxyphenylamino)-1-deoxy-D-ribulose 5-phosphate  (cytosol)
   Genes: Brachyspira_aalborgi_PC5538III_lc__.RAST.CDS.2413

5. indole-3-glycerol-phosphate synthase, EC 4.1.1.48
   1-(2-Carboxyphenylamino)-1-deoxy-D-ribulose 5-phosphate + H+ → C-(3-Indolyl)-glycerol 3-phosphate + CO2 + H2O  (cytosol)
   Genes: Brachyspira_aalborgi_PC5538III_lc__.RAST.CDS.2414

6. tryptophan synthase (indoleglycerol phosphate), EC 4.2.1.20
   C-(3-Indolyl)-glycerol 3-phosphate + L-serine → Glyceraldehyde 3-phosphate + H2O + L-tryptophan  (cytosol)
   Genes: (Brachyspira_aalborgi_PC5538III_lc__.RAST.CDS.234 or Brachyspira_aalborgi_PC5538III_lc__.RAST.CDS.2412) and Brachyspira_aalborgi_PC5538III_lc__.RAST.CDS.2411

7. (1S,2R)-1-C-(indol-3-yl)glycerol 3-phosphate, EC 4.2.1.20
   C-(3-Indolyl)-glycerol 3-phosphate ⇌ Glyceraldehyde 3-phosphate + Indole  (cytosol)
   Genes: Brachyspira_aalborgi_PC5538III_lc__.RAST.CDS.2411 and (Brachyspira_aalborgi_PC5538III_lc__.RAST.CDS.2412 or Brachyspira_aalborgi_PC5538III_lc__.RAST.CDS.234)

8. tryptophan synthase (indole), EC 4.2.1.122, 4.2.1.20
   Indole + L-serine → H2O + L-tryptophan  (cytosol)
   Genes: Brachyspira_aalborgi_PC5538III_lc__.RAST.CDS.2411 and (Brachyspira_aalborgi_PC5538III_lc__.RAST.CDS.234 or Brachyspira_aalborgi_PC5538III_lc__.RAST.CDS.2412)

9. Tryptophanase (L-tryptophan) irreversible
   H2O + L-tryptophan → Indole + Ammonium + Pyruvate  (cytosol)
   Genes: Brachyspira_aalborgi_PC5538III_lc__.RAST.CDS.622

10. anthranilate synthase 2, EC 4.1.3.27
   chorismate + Ammonium → anthranilate + H2O + H+ + Pyruvate  (cytosol)
   Genes: Brachyspira_aalborgi_PC5538III_lc__.RAST.CDS.2417 and Brachyspira_aalborgi_PC5538III_lc__.RAST.CDS.2416

Subsystem: Tryptophan metabolism